# Steroid degradation - Epidermidibacterium keratini
KEGG pathway eke00984
Organism: Epidermidibacterium keratini (Prokaryotes > Bacteria > Actinomycetota > Epidermidibacterium)
Genes are placed on KEGG's reference pathway by orthology. The organism may not use every step.
Class: Metabolism > Xenobiotics biodegradation and metabolism

Reactions
Cholesterol => Cholest-4-en-3-one. Cholesterol + Oxygen <=> Cholest-4-en-3-one + Hydrogen peroxide (R01459, EC 1.1.3.6). Catalysed by cholesterol oxidase: EK0264_12855.
3-Hydroxy-9,10-secoandrosta-1,3,5(10)-triene-9,17-dione => 3,4-Dihydroxy-9,10-secoandrosta-1,3,5(10)-triene-9,17-dione. 3-Hydroxy-9,10-secoandrosta-1,3,5(10)-triene-9,17-dione + Reduced FMN + Oxygen <=> 3,4-Dihydroxy-9,10-secoandrosta-1,3,5(10)-triene-9,17-dione + FMN + H2O (R09819, EC 1.14.14.12). Catalysed by 3-hydroxy-9,10-secoandrosta-1,3,5(10)-triene-9,17-dione monooxygenase reductase component: EK0264_12845, EK0264_11515.
